AGORA2 Propionibacterium namnetense NTS 31307302: Pyrimidine catabolism
Organism: Propionibacterium namnetense NTS 31307302
11 reactions and 6 genes.
Reactions are grouped by the subsystem they have in other AGORA2 strains.

1. DCMP Deaminase (DCMPDA), EC 3.5.4.12
   dCMP + H2O + H+ ⇌ dUMP + Ammonium  (cytoplasm)
   Genes: A5483_RS09310

2. 5-Nucleotidase (dUMP) (NTD1), EC 3.1.3.5, 3.1.3.89
   dUMP + H2O → Deoxyuridine + phosphate  (cytoplasm)
   Genes: A5483_RS11615

3. DUTP Diphosphatase (DUTPDP), EC 3.6.1.-, 3.6.1.23, 3.6.1.9
   dUTP + H2O → dUMP + H+ + Diphosphate  (cytoplasm)
   Genes: A5483_RS05130

4. 5-Nucleotidase (dCMP) (NTD3), EC 3.1.3.5, 3.1.3.89
   dCMP + H2O → Deoxycytidine + phosphate  (cytoplasm)
   Genes: A5483_RS11615

5. Deoxycytidine Deaminase (DCYTD), EC 3.5.4.5
   Deoxycytidine + H2O + H+ → Deoxyuridine + Ammonium  (cytoplasm)
   Genes: A5483_RS08250

6. 5-Nucleotidase (CMP) (NTD4), EC 3.1.3.5, 3.1.3.91
   CMP + H2O → Cytidine + phosphate  (cytoplasm)
   Genes: A5483_RS11615

7. Cytidine Deaminase (CYTD), EC 3.5.4.5
   Cytidine + H2O + H+ → Ammonium + Uridine  (cytoplasm)
   Genes: A5483_RS08250

8. 5-Nucleotidase (dTMP) (NTD5), EC 3.1.3.35, 3.1.3.5, 3.1.3.89
   dTMP + H2O → phosphate + Thymidine  (cytoplasm)
   Genes: A5483_RS11615

9. Thymidine Phosphorylase (TMDPP), EC 2.4.2.2, 2.4.2.4
   phosphate + Thymidine ⇌ 2-Deoxy-D-ribose 1-phosphate + Thymine  (cytoplasm)
   Genes: A5483_RS06560

10. P1,P4-Bis(5-nucleosyl)-tetraphosphate nucleotidohydrolase (UP4GH), EC 3.6.1.17
   H2O + P1,P4-Bis(5-uridyl) tetraphosphate; UppppU ⇌ 2 H+ + UMP + UTP  (cytoplasm)
   Genes: A5483_RS06580

11. 5-Nucleotidase (UMP) (NTD2), EC 3.1.3.5
   H2O + UMP → phosphate + Uridine  (cytoplasm)
   Genes: A5483_RS11615